# Glyoxylate and dicarboxylate metabolism - Cognaticolwellia beringensis
KEGG pathway cber00630
Organism: Cognaticolwellia beringensis (Prokaryotes > Bacteria > other Gammaproteobacteria > Cognaticolwellia)
Projected from a reference pathway through KEGG orthologs, so not all of it need apply to this organism.
Class: Metabolism > Carbohydrate metabolism

Glyoxylate cycle (module M00012, complete in this genome)
Step 1: Acetyl-CoA + Oxaloacetate <=> Citrate. Citrate + CoA <=> Acetyl-CoA + H2O + Oxaloacetate (R00351, EC 2.3.3.1, 2.3.3.5). Catalysed by citrate synthase: B5D82_16605; 2-methylcitrate synthase: B5D82_18470.
Step 2: Citrate <=> cis-Aconitate. Citrate <=> cis-Aconitate + H2O (R01325, EC 4.2.1.3). Catalysed by aconitate hydratase: acnA (B5D82_12355); aconitate hydratase 2 / 2-methylisocitrate dehydratase: B5D82_00540, acnB (B5D82_00545).
Step 3: cis-Aconitate <=> Isocitrate. Isocitrate <=> cis-Aconitate + H2O (R01900, EC 4.2.1.3). Catalysed by aconitate hydratase: acnA; aconitate hydratase 2 / 2-methylisocitrate dehydratase: B5D82_00540, acnB.
Step 4: Isocitrate => Glyoxylate. Isocitrate <=> Succinate + Glyoxylate (R00479, EC 4.1.3.1). Catalysed by isocitrate/methylisocitrate lyase: B5D82_01245.
Step 5: Acetyl-CoA + Glyoxylate <=> (S)-Malate. (S)-Malate + CoA <=> Acetyl-CoA + H2O + Glyoxylate (R00472, EC 2.3.3.9). Catalysed by malate synthase: B5D82_01225, B5D82_17175, B5D82_18875.
Step 6: (S)-Malate <=> Oxaloacetate. (S)-Malate + NAD+ <=> Oxaloacetate + NADH + H+ (R00342, EC 1.1.1.37). Catalysed by malate dehydrogenase: B5D82_00320.

Photorespiration (module M00532, partly present)
Step 1: D-Ribulose 1,5-bisphosphate => 2-Phosphoglycolate + 3-Phospho-D-glycerate. Reaction R03140. No gene is listed for this step.
Step 2: 2-Phosphoglycolate => Glycolate. 2-Phosphoglycolate + H2O <=> Glycolate + Orthophosphate (R01334, EC 3.1.3.18). Catalysed by phosphoglycolate phosphatase: B5D82_13775.
Step 3: Glycolate + Oxygen <=> Glyoxylate + Hydrogen peroxide. Reaction R00475. No gene is listed for this step.
Step 4: Hydrogen peroxide => Oxygen. Reaction R00009. No gene is listed for this step.
Step 5: From the product of step 3: Glyoxylate + L-Glutamate => 2-Oxoglutarate + Glycine. Glycine + 2-Oxoglutarate <=> Glyoxylate + L-Glutamate (R00372, EC 2.6.1.44). Catalysed by alanine-glyoxylate transaminase / serine-glyoxylate transaminase / serine-pyruvate transaminase: B5D82_16660.
Alternative to step 5: Glyoxylate => Glycine. L-Alanine + Glyoxylate <=> Pyruvate + Glycine (R00369, EC 2.6.1.44). Catalysed by alanine-glyoxylate transaminase / serine-glyoxylate transaminase / serine-pyruvate transaminase: B5D82_16660.
Step 6: Glycine => L-Serine. 5,10-Methylenetetrahydrofolate + Glycine + H2O <=> Tetrahydrofolate + L-Serine (R00945, EC 2.1.2.1). Catalysed by glycine hydroxymethyltransferase: glyA (B5D82_00945), glyA (B5D82_04865).
Step 7: L-Serine + Glyoxylate <=> Hydroxypyruvate + Glycine (R00588, EC 2.6.1.45). Catalysed by alanine-glyoxylate transaminase / serine-glyoxylate transaminase / serine-pyruvate transaminase: B5D82_16660.
Step 8: Hydroxypyruvate => D-Glycerate. D-Glycerate + NAD+ <=> Hydroxypyruvate + NADH + H+ (R01388, EC 1.1.1.29, 1.1.1.81). Catalysed by glycerate dehydrogenase: B5D82_11820; glyoxylate/hydroxypyruvate reductase: B5D82_13425. Alternatively: D-Glycerate + NADP+ <=> Hydroxypyruvate + NADPH + H+ (R01392, EC 1.1.1.79, 1.1.1.81). Catalysed by glyoxylate/hydroxypyruvate reductase: B5D82_13425.
Step 9: D-Glycerate => 3-Phospho-D-glycerate. ATP + D-Glycerate <=> ADP + 3-Phospho-D-glycerate (R01514, EC 2.7.1.31). Catalysed by D-glycerate 3-kinase: B5D82_09975.
Step 10: From the product of step 7: Glycine => Ammonia. Glycine + Tetrahydrofolate + NAD+ <=> 5,10-Methylenetetrahydrofolate + Ammonia + CO2 + NADH + H+ (R01221, EC 1.4.1.27). Catalysed by glycine cleavage system P protein (glycine dehydrogenase): B5D82_04020; dihydrolipoyl dehydrogenase: lpdA (B5D82_00525); glycine cleavage system T protein (aminomethyltransferase): gcvT (B5D82_04010); glycine cleavage system H protein: gcvH (B5D82_04015).

Further reactions
Acetyl-CoA => Acetoacetyl-CoA. 2 Acetyl-CoA <=> CoA + Acetoacetyl-CoA (R00238, EC 2.3.1.9). Catalysed by acetyl-CoA C-acetyltransferase: B5D82_11130, B5D82_15860.
Glycine + Glyoxylate => D-erythro-3-Hydroxyaspartate. D-erythro-3-Hydroxyaspartate <=> Glycine + Glyoxylate (R09718, EC 4.1.3.41). Catalysed by 3-hydroxy-D-aspartate aldolase: B5D82_18810.
D-erythro-3-Hydroxyaspartate => Iminoaspartate. D-erythro-3-Hydroxyaspartate <=> Iminoaspartate + H2O (R13464, EC 4.2.1.184). Catalysed by (3S)-3-hydroxy-D-aspartate dehydratase: B5D82_18805.
Iminoaspartate => L-Aspartate. L-Aspartate + NAD+ <=> Iminoaspartate + NADH + H+ (R07410, EC 1.4.1.29). Catalysed by iminosuccinate reductase: B5D82_18815.
Formate <=> CO2. Formate + NAD+ <=> H+ + CO2 + NADH (R00519, EC 1.17.1.9). Catalysed by formate dehydrogenase major subunit: B5D82_17650; formate dehydrogenase iron-sulfur subunit: B5D82_17645; formate dehydrogenase subunit delta: B5D82_17660; formate dehydrogenase subunit gamma: B5D82_17640.
Glycolate <=> Glyoxylate. Glycolate + NADP+ <=> Glyoxylate + NADPH + H+ (R00465, EC 1.1.1.79). Catalysed by glyoxylate/hydroxypyruvate reductase: B5D82_13425.
Glycolate <=> Glyoxylate. Glycolate + NAD+ <=> Glyoxylate + NADH + H+ (R00717, EC 1.1.1.29). Catalysed by glycerate dehydrogenase: B5D82_11820.
L-Glutamate => L-Glutamine. ATP + L-Glutamate + Ammonia <=> ADP + Orthophosphate + L-Glutamine (R00253, EC 6.3.1.2). Catalysed by glutamine synthetase: glnA (B5D82_10190), B5D82_13870, B5D82_16445.
D-Glycerate => 2-Phospho-D-glycerate. D-Glycerate + ATP <=> 2-Phospho-D-glycerate + ADP (R08572, EC 2.7.1.165). Catalysed by glycerate 2-kinase: B5D82_15760.
Acetate => Acetyl-CoA. ATP + Acetate + CoA <=> AMP + Diphosphate + Acetyl-CoA (R00235, EC 6.2.1.1). Catalysed by acetyl-CoA synthetase: acs (B5D82_01095).
4-Hydroxy-2-oxoglutarate <=> Pyruvate + Glyoxylate (R00470, EC 4.1.3.42). Catalysed by 2-dehydro-3-deoxyphosphogluconate aldolase / (4S)-4-hydroxy-2-oxoglutarate aldolase: B5D82_13315, B5D82_17035.
N-Formylderivatives => Formate. N-Formyl-L-glutamate + H2O <=> Formate + L-Glutamate (R00525, EC 3.5.1.68). Catalysed by N-formylglutamate deformylase: hutG (B5D82_07160).
N-Formylderivatives => Formate. 10-Formyltetrahydrofolate + H2O <=> Formate + Tetrahydrofolate (R00944, EC 3.5.1.10). Catalysed by formyltetrahydrofolate deformylase: purU (B5D82_04840), purU (B5D82_07175).

Compounds on the reference map, across all species
Oxygen; CO2; Ammonia; Pyruvate; Acetyl-CoA; L-Glutamate; 2-Oxoglutarate; Hydrogen peroxide; Acetate; Oxaloacetate; Glycine; Succinate; Glyoxylate; L-Aspartate; Formate; L-Glutamine; L-Serine; Succinyl-CoA; Propanoyl-CoA; Glycerone phosphate; Butanoyl-CoA; (S)-Malate; Citrate; Glycolate; Hydroxypyruvate; 3-Phospho-D-glycerate; Oxalate; D-Glycerate; Glycolaldehyde; Isocitrate; Oxalyl-CoA; Acetoacetyl-CoA; cis-Aconitate; meso-Tartaric acid; 2-Phospho-D-glycerate; (S)-Methylmalonyl-CoA; Formyl-CoA; Crotonoyl-CoA; Pentanoyl-CoA; (R,R)-Tartaric acid; Dihydroxyfumarate; 2-Phosphoglycolate; 4-Hydroxy-2-oxoglutarate; 2-Hydroxy-3-oxopropanoate; D-Ribulose 1,5-bisphosphate; (R)-Methylmalonyl-CoA; Ethylene glycol; Mesaconate; 3-Ethylmalate; 3-Oxalomalate; 3-Propylmalate; Formyl phosphate; 2-Hydroxy-3-oxoadipate; 2-Hydroxy-3-oxosuccinate; trans-2,3-Epoxysuccinate; (R)-3-Hydroxybutanoyl-CoA; L-threo-3-Methylaspartate; L-Malyl-CoA; Iminoaspartate; L-erythro-3-Methylmalyl-CoA; 2-Methylfumaryl-CoA; N-Formylderivatives; (2S)-Ethylmalonyl-CoA; (2S)-Methylsuccinyl-CoA; D-erythro-3-Hydroxyaspartate; (2R)-Ethylmalonyl-CoA; D-Ribulose 1-phosphate

Modules complete in this genome
Glyoxylate cycle (M00012)
Glycine cleavage system (M00621)

Related pathways
Glycolysis / Gluconeogenesis; Citrate cycle (TCA cycle); Pentose phosphate pathway; Ascorbate and aldarate metabolism; Fatty acid degradation; Purine metabolism; Alanine, aspartate and glutamate metabolism; Glycine, serine and threonine metabolism; Cysteine and methionine metabolism; Pyruvate metabolism; Carbon fixation by Calvin cycle; Vitamin B6 metabolism; Nitrogen metabolism
